Arginine biosynthesis - Pseudoalteromonas sp. MT33b
KEGG pathway psmb00220
Organism: Pseudoalteromonas sp. MT33b (Prokaryotes > Bacteria > other Gammaproteobacteria > Pseudoalteromonas)
Projected from a reference pathway through KEGG orthologs, so not all of it need apply to this organism.
Only part of this genome's gene assignments is listed here.
Class: Metabolism > Amino acid metabolism

## Ornithine biosynthesis, glutamate => ornithine (module M00028, complete in this genome)
1. L-Glutamate => N-Acetyl-L-glutamate. Acetyl-CoA + L-Glutamate <=> CoA + N-Acetyl-L-glutamate (R00259, EC 2.3.1.1). Catalysed by amino-acid N-acetyltransferase: argA (H3302_07355).
2. N-Acetyl-L-glutamate => N-Acetyl-L-glutamate 5-phosphate. ATP + N-Acetyl-L-glutamate <=> ADP + N-Acetyl-L-glutamate 5-phosphate (R02649, EC 2.7.2.8). Catalysed by acetylglutamate kinase: argB (H3302_02975).
3. N-Acetyl-L-glutamate 5-phosphate => N-Acetyl-L-glutamate 5-semialdehyde. N-Acetyl-L-glutamate 5-semialdehyde + Orthophosphate + NADP+ <=> N-Acetyl-L-glutamate 5-phosphate + NADPH + H+ (R03443, EC 1.2.1.38). Catalysed by N-acetyl-gamma-glutamyl-phosphate reductase: argC (H3302_02970).
4. N-Acetyl-L-glutamate 5-semialdehyde => N-Acetylornithine. N-Acetylornithine + 2-Oxoglutarate <=> N-Acetyl-L-glutamate 5-semialdehyde + L-Glutamate (R02283, EC 2.6.1.11). Catalysed by acetylornithine/N-succinyldiaminopimelate aminotransferase: H3302_14905, H3302_18910.
5. N-Acetylornithine => L-Ornithine. N-Acetylornithine + H2O <=> Acetate + L-Ornithine (R00669, EC 3.5.1.16). Catalysed by acetylornithine deacetylase: argE (H3302_02965).

## Arginine biosynthesis, glutamate => acetylcitrulline => arginine (module M00845, partly present)
1. L-Glutamate => N-Acetyl-L-glutamate. Reaction R00259 (argA), as in step 1 of module M00028.
2. N-Acetyl-L-glutamate => N-Acetyl-L-glutamate 5-phosphate. Reaction R02649 (argB), as in step 2 of module M00028.
3. N-Acetyl-L-glutamate 5-phosphate => N-Acetyl-L-glutamate 5-semialdehyde. Reaction R03443 (argC), as in step 3 of module M00028.
4. N-Acetyl-L-glutamate 5-semialdehyde => N-Acetylornithine. Reaction R02283 (H3302_14905, H3302_18910), as in step 4 of module M00028.
5. N-Acetylornithine + Carbamoyl phosphate => N-Acetyl-L-citrulline. Reaction R07245.
6. N-Acetyl-L-citrulline => L-Citrulline. N-Acetyl-L-citrulline + H2O <=> Acetate + L-Citrulline (R09107, EC 3.5.1.16). Catalysed by acetylornithine deacetylase: argE.
7. L-Citrulline + L-Aspartate => N-(L-Arginino)succinate. ATP + L-Citrulline + L-Aspartate <=> AMP + Diphosphate + N-(L-Arginino)succinate (R01954, EC 6.3.4.5). Catalysed by argininosuccinate synthase: H3302_02985.
8. N-(L-Arginino)succinate => L-Arginine + Fumarate. N-(L-Arginino)succinate <=> Fumarate + L-Arginine (R01086, EC 4.3.2.1). Catalysed by argininosuccinate lyase: argH (H3302_02990).

## Ornithine-ammonia cycle (module M00978, partly present)
1. Ammonia => L-Glutamine. ATP + L-Glutamate + Ammonia <=> ADP + Orthophosphate + L-Glutamine (R00253, EC 6.3.1.2). Catalysed by glutamine synthetase: glnA (H3302_01020).
2. L-Glutamine => Carbamoyl phosphate. 2 ATP + L-Glutamine + HCO3- + H2O <=> 2 ADP + Orthophosphate + L-Glutamate + Carbamoyl phosphate (R00575, EC 6.3.5.5). Catalysed by carbamoyl-phosphate synthase large subunit: carB (H3302_09515); carbamoyl-phosphate synthase small subunit: carA (H3302_09520).
3. Carbamoyl phosphate => L-Citrulline. Reaction R01398.
4. L-Citrulline => N-(L-Arginino)succinate. Reaction R01954 (H3302_02985), as in step 7 of module M00845.
5. N-(L-Arginino)succinate => L-Arginine. Reaction R01086 (argH), as in step 8 of module M00845.
6. L-Arginine => CO2 + Ammonia. Reaction R13308.

## Further reactions
- L-Glutamate <=> Ammonia. L-Glutamate + NAD+ + H2O <=> 2-Oxoglutarate + Ammonia + NADH + H+ (R00243, EC 1.4.1.2). Catalysed by glutamate dehydrogenase: H3302_07225.
- L-Glutamate <=> Ammonia. L-Glutamate + NADP+ + H2O <=> 2-Oxoglutarate + Ammonia + NADPH + H+ (R00248, EC 1.4.1.4). Catalysed by glutamate dehydrogenase (NADP+): gdhA (H3302_08500).
- L-Glutamine => Ammonia. L-Glutamine + H2O <=> L-Glutamate + Ammonia (R00256, EC 3.5.1.2, 6.3.5.5). Catalysed by glutaminase: glsB (H3302_02755); carbamoyl-phosphate synthase large subunit: carB; carbamoyl-phosphate synthase small subunit: carA.
- 2-Oxoglutarate => L-Glutamate. L-Alanine + 2-Oxoglutarate <=> Pyruvate + L-Glutamate (R00258, EC 2.6.1.2). Catalysed by alanine-synthesizing transaminase: H3302_06745.
- 2-Oxoglutarate => L-Glutamate. L-Aspartate + 2-Oxoglutarate <=> Oxaloacetate + L-Glutamate (R00355, EC 2.6.1.1). Catalysed by aspartate aminotransferase: H3302_04695.

## Modules complete in this genome
- Ornithine biosynthesis, glutamate => ornithine (M00028)
